L-methionine biosynthesis via salvage pathway in Aneurinibacillus aneurinilyticus ATCC 12856

Class: Amino-acid biosynthesis. Proteins placed by automatic annotation (unreviewed entries).

Sub-pathway: S-methyl-5-thio-alpha-D-ribose 1-phosphate from S-methyl-5'-thioadenosine (hydrolase route)
Step 2 of 2: S-methyl-5-thioribose kinase (EC 2.7.1.100). Genes: mtnK (HMPREF0083_04153, U1YAH5)
  5-(methylsulfanyl)-D-ribose + ATP = 5-(methylsulfanyl)-alpha-D-ribose 1-phosphate + ADP + H(+) [RHEA:22312]

Sub-pathway: L-methionine from S-methyl-5-thio-alpha-D-ribose 1-phosphate
Step 1 of 6: S-methyl-5-thioribose-1-phosphate isomerase (EC 5.3.1.23). Genes: mtnA (HMPREF0083_01730, U1YH44)
  5-(methylsulfanyl)-alpha-D-ribose 1-phosphate = 5-(methylsulfanyl)-D-ribulose 1-phosphate [RHEA:19989]
Step 2 of 6: methylthioribulose 1-phosphate dehydratase (EC 4.2.1.109). Genes: mtnB (HMPREF0083_05245, U1Y6X4)
  5-(methylsulfanyl)-D-ribulose 1-phosphate = 5-methylsulfanyl-2,3-dioxopentyl phosphate + H2O [RHEA:15549]
Step 4 of 6: 2-hydroxy-3-keto-5-methylthiopentenyl-1-phosphate phosphatase (EC 3.1.3.87). Genes: mtnX (HMPREF0083_05244, U1WVB3)
  2-hydroxy-5-methylsulfanyl-3-oxopent-1-enyl phosphate + H2O = 1,2-dihydroxy-5-(methylsulfanyl)pent-1-en-3-one + phosphate [RHEA:14481]
Step 5 of 6: acireductone dioxygenase (Fe(2+)-requiring) (EC 1.13.11.54); acireductone dioxygenase (Ni(2+)-requiring) (EC 1.13.11.53). Genes: mtnD (HMPREF0083_05246, U1Y353)
  1,2-dihydroxy-5-(methylsulfanyl)pent-1-en-3-one + O2 = 4-methylsulfanyl-2-oxobutanoate + formate + 2 H(+) [RHEA:24504]
  1,2-dihydroxy-5-(methylsulfanyl)pent-1-en-3-one + O2 = 3-(methylsulfanyl)propanoate + CO + formate + 2 H(+) [RHEA:14161]

Not placed at a step:
Other members. Genes: HMPREF0083_06208 (U1WN70)
